Thiamine biosynthesis in Sphaerobacter thermophilus DSM 20745

Genome GCF_000024985.1 (Other_Bacteria); 6 of 11 orthologous groups present.

- ThiD, Hydroxymethylpyrimidine/phosphomethylpyrimidine kinase (COG0351; EC 2.7.1.49;EC 2.7.4.7): STHE_RS07545 (WP_012871978.1, 279 aa)
- ThiS, Sulfur carrier protein ThiS (COG2104): STHE_RS07525 (WP_012871974.1, 67 aa)
- ThiE, Thiamine monophosphate synthase (COG0352; EC 2.5.1.3): STHE_RS07530 (WP_012871975.1, 212 aa), STHE_RS07535 (WP_012871976.1, 225 aa)
- ThiI, Adenylyl- and sulfurtransferase ThiI (COG0301; EC 2.8.1.4): STHE_RS13405 (WP_012873128.1, 404 aa)
- ThiG, Thiazole synthase ThiGH, ThiG subunit (COG2022; EC 2.8.1.10): STHE_RS07540 (WP_012871977.1, 264 aa)
- ThiL, Thiamine monophosphate kinase (COG0611; EC 2.7.4.16): STHE_RS04540 (WP_012871389.1, 342 aa)
Not found in this genome: ThiC (COG0422), ThiH (COG1060), ThiM (COG2145), ThiN (COG1564), ThiR (COG1992)
